Organism: Solanum lycopersicum
Source: MapMan bin assignment (PLAZA 5.0)

Genes assigned to this bin (1):
- PsbQ (photosystem II oxygen-evolving complex protein 3)

MapMan bin: Photosynthesis > photophosphorylation > photosystem II > PS-II complex > oxygen-evolving center (OEC) extrinsic components > component OEC16/PsbQ
Identifier: 1.1.1.2.2.3
Parent bin: Photosynthesis > photophosphorylation > photosystem II > PS-II complex > oxygen-evolving center (OEC) extrinsic components
